Riboflavin/FAD biosynthesis in Mycobacterium marinum M

Genome GCF_000018345.1 (Actinomycetota); 8 of 12 orthologous groups present.

- ribA, GTP cyclohydrolase II (COG0807; EC 3.5.4.25): MMAR_RS11065 (WP_012393985.1, 425 aa), MMAR_RS14285 (WP_012394569.1, 365 aa)
- ArfB, 2-amino-5-formylamino-6-ribosylaminopyrimidin-4-one 5'-monophosphate deformylase (COG1402; EC 3.5.1.102): MMAR_RS05050 (WP_012392930.1, 250 aa)
- RibD1, Diaminohydroxyphosphoribosylaminopyrimidine deaminase (COG0117; EC 3.5.4.26): MMAR_RS11045 (WP_012393982.1, 339 aa)
- RibD2, 5-amino-6-(5-phosphoribosylamino)uracil reductase (COG1985; EC 1.1.1.193): MMAR_RS10145 (WP_012393821.1, 260 aa), MMAR_RS11045 (WP_012393982.1, 339 aa)
- RibB, 3,4-dihydroxy-2-butanone 4-phosphate synthase (COG0108; EC 4.1.99.12): MMAR_RS11065 (WP_012393985.1, 425 aa), MMAR_RS14285 (WP_012394569.1, 365 aa)
- RibE, 6,7-dimethyl-8-ribityllumazine synthase (COG0054; EC 2.5.1.78): MMAR_RS11070 (WP_012393986.1, 160 aa)
- RibC, Riboflavin synthase (COG0307; EC 2.5.1.9): MMAR_RS11060 (WP_011739904.1, 207 aa)
- RibF1, FAD synthase (COG0196; EC 2.7.7.2): MMAR_RS09515 (WP_012393715.1, 324 aa)
Not found in this genome: gch3 (COG2429), RibCA (COG1731), RifK (COG1339), RibL (COG0615)
